Myo-inositol biosynthesis in Vanrija humicola

Class: Polyol metabolism. Proteins placed by automatic annotation (unreviewed entries).

Sub-pathway: myo-inositol from D-glucose 6-phosphate
Step 1 of 2: inositol-3-phosphate synthase (EC 5.5.1.4). Genes: VHUM_03389 (A0A7D8YWG8)
  D-glucose 6-phosphate = 1D-myo-inositol 3-phosphate [RHEA:10716]
